Phytoene biosynthesis in Lasallia pustulata

Class: Carotenoid biosynthesis. Proteins placed by automatic annotation (unreviewed entries).

Sub-pathway: all-trans-phytoene from geranylgeranyl diphosphate
Step 1 of 1: 15-cis-phytoene synthase (EC 2.5.1.32); lycopene beta-cyclase (EC 5.5.1.19). Genes: A0A1W5D622
  2 (2E,6E,10E)-geranylgeranyl diphosphate = 15-cis-phytoene + 2 diphosphate [RHEA:34475]
  gamma-carotene = all-trans-beta-carotene [RHEA:32239]
  all-trans-lycopene = gamma-carotene [RHEA:32219]
